# Chromatin organisation > nucleosome remodeling > SWI/SNF chromatin remodeling complexes

Organism: Glycine max
Source: MapMan bin assignment (PLAZA 5.0)

Chromatin organisation > nucleosome remodeling > SWI/SNF chromatin remodeling complexes > core modules (34):
- Glyma.16G057200
- Glyma.17G042702
- LOC100775993 (probable ATP-dependent DNA helicase CHR12)
- LOC100776562 (SWI/SNF complex component SNF12 homolog)
- LOC100779777 (SWI/SNF complex subunit SWI3B)
- LOC100780440 (SWI/SNF complex subunit SWI3C)
- LOC100783679 (SWI/SNF complex subunit SWI3B)
- LOC100784907 (SWI/SNF complex component SNF12 homolog)
- LOC100785069 (SWI/SNF complex component SNF12 homolog)
- LOC100786280 (probable ATP-dependent DNA helicase CHR12)
- LOC100786881 (SWI/SNF complex subunit SWI3D)
- LOC100789681 (SWI/SNF complex component SNF12 homolog)
- LOC100790172 (chromatin structure-remodeling complex protein SYD)
- LOC100790238 (SWI/SNF complex subunit SWI3A)
- LOC100790286 (SWI/SNF complex subunit SWI3C)
- LOC100790947 (SWI/SNF complex component SNF12 homolog)
- LOC100792929 (SWI/SNF complex subunit SWI3C)
- LOC100793092 (ATP-dependent helicase BRM)
- LOC100794153 (actin-related protein 7)
- LOC100796912 (probable ATP-dependent DNA helicase CHR12)
- LOC100799723 (SWI/SNF complex subunit SWI3D)
- LOC100800135 (SWI/SNF complex subunit SWI3A)
- LOC100802455 (SWI/SNF complex component SNF12 homolog)
- LOC100803056 (actin-related protein 7)
- LOC100805894 (ATP-dependent helicase BRM)
- LOC100807104 (ATP-dependent helicase BRM)
- LOC100811608 (ATP-dependent helicase BRM)
- LOC100813266 (actin-related protein 7-like)
- LOC100814978 (actin-related protein 7)
- LOC100815262 (chromatin structure-remodeling complex protein SYD)
- LOC100817271 (SWI/SNF complex component SNF12 homolog)
- LOC121172768 (chromatin structure-remodeling complex protein BSH)
- LOC732600 (SWI/SNF complex subunit SWI3C)
- SNF5 (chromatin structure-remodeling complex protein BSH-like)

Chromatin organisation > nucleosome remodeling > SWI/SNF chromatin remodeling complexes > BAF-type modules (18):
LOC100801134, Glyma.13G066200, LOC100808914, LOC102665936, LOC100799986, LOC100811115, LOC100787707, LOC100783010, LOC100799455, LOC100809843, LOC100812917, LOC100792844, LOC100793896, LOC100527395, LOC100793492, LOC100813084, LOC100801458, LOC102669285

Chromatin organisation > nucleosome remodeling > SWI/SNF chromatin remodeling complexes > plant-specific components (23):
- LOC100816263 (transcriptional corepressor LEUNIG)
- LOC100805628 (transcriptional corepressor LEUNIG)
- LOC100790539 (armadillo repeat-containing protein LFR)
- LOC100814320 (mucin-17)
- LOC100818074 (uncharacterized LOC100818074)
- LOC100806326 (transcriptional corepressor LEUNIG)
- LOC100809084 (transcriptional corepressor LEUNIG)
- LOC100790180 (transcriptional corepressor LEUNIG_HOMOLOG)
- LOC100779972 (transcriptional corepressor LEUNIG)
- LOC100814807 (armadillo repeat-containing protein LFR)
- LOC100786946 (transcriptional corepressor LEUNIG_HOMOLOG)
- LOC100800079 (uncharacterized LOC100800079)
- Glyma.16G016500
- Glyma.08G334401
- LOC100806232 (uncharacterized LOC100806232)
- LOC100810428 (uncharacterized LOC100810428)
- LOC100780128 (uncharacterized LOC100780128)
- LOC100799686 (transcriptional corepressor LEUNIG_HOMOLOG)
- LOC100783354 (transcriptional corepressor LEUNIG)
- LOC100792961 (uncharacterized LOC100792961)
- LOC100797756 (transcriptional corepressor LEUNIG_HOMOLOG)
- LOC100816007 (transcriptional corepressor LEUNIG)
- LOC100801265 (transcriptional corepressor LEUNIG)

Identifier: 12.4.1
Parent bin: Chromatin organisation > nucleosome remodeling
Child terms with annotated genes: Chromatin organisation > nucleosome remodeling > SWI/SNF chromatin remodeling complexes > core modules (34); Chromatin organisation > nucleosome remodeling > SWI/SNF chromatin remodeling complexes > BAF-type modules (18); Chromatin organisation > nucleosome remodeling > SWI/SNF chromatin remodeling complexes > plant-specific components (23)
